MapMan bin: Lipid metabolism > phytosterol metabolism
Species: Arabidopsis thaliana
Database: MapMan bin assignment (MapMan store resource 532)
Identifier: 5.5
Parent bin: Lipid metabolism
Child terms with annotated genes: Lipid metabolism > phytosterol metabolism > plant sterol pathway (15); Lipid metabolism > phytosterol metabolism > phytosterol C4-demethylation complex (13); Lipid metabolism > phytosterol metabolism > phytosterol glycosylation (2); Lipid metabolism > phytosterol metabolism > phytosterol esterification (13); Lipid metabolism > phytosterol metabolism > phytosterol homeostasis (1)

Lipid metabolism > phytosterol metabolism > plant sterol pathway (15):
AT3G02590, CPI1, CYP51G1, CYP710A1, CYP710A2, CYP710A3, CYP710A4, DWF1, DWF5, FK, HYD1, SMT1, SMT2, SMT3, STE1

Lipid metabolism > phytosterol metabolism > phytosterol C4-demethylation complex (13):
- AT4G13180 (NAD(P)-binding Rossmann-fold superfamily protein)
- ERG28 (ergosterol biosynthesis protein)
- SMO1-1 (sterol-4alpha-methyl oxidase 1-1)
- 3BETAHSD/D2 (3beta-hydroxysteroid-dehydrogenase/decarboxylase isoform 2)
- AT5G18210 (NAD(P)-binding Rossmann-fold superfamily protein)
- AT2G43420 (3-beta hydroxysteroid dehydrogenase/isomerase family protein)
- SMO1-2 (sterol C4-methyl oxidase 1-2)
- AT4G22755 (methylsterol monooxygenase 1-3)
- SMO2-1 (sterol 4-alpha-methyl-oxidase 2-1)
- AT3G03980 (NAD(P)-binding Rossmann-fold superfamily protein)
- SMO2-2 (sterol 4-alpha-methyl-oxidase 2-2)
- AT3G04000 (NAD(P)-binding Rossmann-fold superfamily protein)
- 3BETAHSD/D1 (3beta-hydroxysteroid-dehydrogenase/decarboxylase isoform 1)

Lipid metabolism > phytosterol metabolism > phytosterol glycosylation (2):
- UGT80B1 (UDP-Glycosyltransferase superfamily protein)
- SGT (UDP-Glycosyltransferase superfamily protein)

Lipid metabolism > phytosterol metabolism > phytosterol esterification (13):
ASAT1 AT1G34490 AT1G34500 AT1G34520 AT5G51420 AT5G55320 AT5G55330 AT5G55340 AT5G55350 AT5G55360 AT5G55370 AT5G55380 PSAT1

Lipid metabolism > phytosterol metabolism > phytosterol homeostasis (1):
- AT1G60995 (S3 self-incompatibility locus-linked pollen protein)
